DTTP biosynthesis in Gemella bergeri ATCC 700627

Class: Pyrimidine metabolism. Proteins placed by automatic annotation (unreviewed entries).

Member: thymidylate synthase (EC 2.1.1.45). Genes: thyA (HMPREF1983_00278, U2SBN8)
  dUMP + (6R)-5,10-methylene-5,6,7,8-tetrahydrofolate = 7,8-dihydrofolate + dTMP [RHEA:12104]
